Organism: Nothoprocta perdicaria. Proteins placed by automatic annotation (unreviewed entries).

Sub-pathway: L-kynurenine from L-tryptophan
Step 1 of 2: tryptophan 2,3-dioxygenase (EC 1.13.11.11). Genes: TDO2 (A0A8C7E8N7)
  L-tryptophan + O2 = N-formyl-L-kynurenine [RHEA:24536]

Pathway: L-tryptophan degradation via kynurenine pathway (amino-acid degradation) in Nothoprocta perdicaria.
